Protein translocation > nucleus > nucleocytoplasmic transport > RAN GTPase cycle
Solanum lycopersicum, MapMan bin assignment (MapMan store resource 539)

Identifier: 23.5.2.3
Parent bin: Protein translocation > nucleus > nucleocytoplasmic transport
Child terms with annotated genes: Protein translocation > nucleus > nucleocytoplasmic transport > RAN GTPase cycle > GTPase (Ran) (2); Protein translocation > nucleus > nucleocytoplasmic transport > RAN GTPase cycle > Ran-activating protein (Ran-GAP) (2); Protein translocation > nucleus > nucleocytoplasmic transport > RAN GTPase cycle > Ran-activation accessory protein (RanBP1) (2); Protein translocation > nucleus > nucleocytoplasmic transport > RAN GTPase cycle > RanGDP-specific nuclear import factor (NTF2) (4)

Protein translocation > nucleus > nucleocytoplasmic transport > RAN GTPase cycle > GTPase (Ran) (2):
RAN1, RAN2A

Protein translocation > nucleus > nucleocytoplasmic transport > RAN GTPase cycle > Ran-activating protein (Ran-GAP) (2):
- LOC101248044 (RAN GTPase-activating protein 2)
- LOC101256036 (RAN GTPase-activating protein 1)

Protein translocation > nucleus > nucleocytoplasmic transport > RAN GTPase cycle > Ran-activation accessory protein (RanBP1) (2):
LOC101255209 RanBP1

Protein translocation > nucleus > nucleocytoplasmic transport > RAN GTPase cycle > RanGDP-specific nuclear import factor (NTF2) (4):
LOC101247185, LOC101248576, LOC101261285, LOC101266683
